Pathway: Other types of O-glycan biosynthesis - Actinomadura madurae
KEGG pathway amaz00514
Organism: Actinomadura madurae (Prokaryotes > Bacteria > Actinomycetota > Actinomadura)
Derived from the reference map by orthology, which does not show that the pathway is active here.
Class: Metabolism > Glycan biosynthesis and metabolism

Reactions
Dolichyl phosphate D-mannose + [Protein]-L-serine <=> Dolichyl phosphate + G13027 (R07620, EC 2.4.1.109). Catalysed by dolichyl-phosphate-mannose-protein mannosyltransferase: LUW76_16960.
